EMBL GEMs Kiloniella laminariae DSM 19542: Fatty Acid Degradation
Organism: Kiloniella laminariae DSM 19542
3 reactions and 5 genes.
The model file names no subsystems; reactions are grouped by the subsystem or pathway that their identifiers have in BiGG, VMH, KEGG or MetaCyc, so a group may be only a fragment of its pathway.

1. Acyl-CoA dehydrogenase (butanoyl-CoA), EC 1.3.99.2
   Crotonoyl-CoA + H+ + NADH -> Butanoyl-CoA + NAD+  (cytosol)
   Genes: WP_020593915.1

2. Acyl-CoA dehydrogenase (hexanoyl-CoA), EC 1.3.1.44
   H+ + Trans-Hex-2-enoyl-CoA + NADH -> Hexanoyl-CoA (n-C6:0CoA) + NAD+  (cytosol)
   Genes: WP_020592485.1 or WP_020593915.1

3. Fatty acid  CoA ligase  tetradecanoate
   ATP + CoA + Tetradecanoate (n-C14:0) -> AMP + Diphosphate + Tetradecanoyl-CoA (n-C14:0CoA)  (cytosol)
   Genes: WP_020592482.1 or WP_020593478.1 or WP_083921956.1